Organism: Paraburkholderia diazotrophica. Proteins placed by automatic annotation (unreviewed entries).

Sub-pathway: (S)-tetrahydrodipicolinate from L-aspartate
Step 1 of 4: aspartate kinase (EC 2.7.2.4). Genes: SAMN05192539_1005190 (A0A1H6V6E2)
  L-aspartate + ATP = 4-phospho-L-aspartate + ADP [RHEA:23776]
Step 2 of 4: aspartate-semialdehyde dehydrogenase (EC 1.2.1.11). Genes: SAMN05192539_102820 (A0A1H7DCD9)
  L-aspartate 4-semialdehyde + phosphate + NADP(+) = 4-phospho-L-aspartate + NADPH + H(+) [RHEA:24284]
Step 3 of 4: 4-hydroxy-tetrahydrodipicolinate synthase (EC 4.3.3.7). Genes: dapA (SAMN05192539_1005252, A0A1H6UYS5), dapA (SAMN05192539_101547, A0A1H7ALW8), SAMN05192539_105012 (A0A1H7EAV2)
  L-aspartate 4-semialdehyde + pyruvate = (2S,4S)-4-hydroxy-2,3,4,5-tetrahydrodipicolinate + H2O + H(+) [RHEA:34171]
Step 4 of 4: 4-hydroxy-tetrahydrodipicolinate reductase (EC 1.17.1.8). Genes: dapB (SAMN05192539_1016100, A0A1H7BFA4)
  (S)-2,3,4,5-tetrahydrodipicolinate + NAD(+) + H2O = (2S,4S)-4-hydroxy-2,3,4,5-tetrahydrodipicolinate + NADH + H(+) [RHEA:35323]
  (S)-2,3,4,5-tetrahydrodipicolinate + NADP(+) + H2O = (2S,4S)-4-hydroxy-2,3,4,5-tetrahydrodipicolinate + NADPH + H(+) [RHEA:35331]

Sub-pathway: LL-2,6-diaminopimelate from (S)-tetrahydrodipicolinate (succinylase route)
Step 1 of 3: 2,3,4,5-tetrahydropyridine-2,6-dicarboxylate N-succinyltransferase (EC 2.3.1.117). Genes: dapD (SAMN05192539_1005147, A0A1H6V3L2)
  (S)-2,3,4,5-tetrahydrodipicolinate + succinyl-CoA + H2O = (S)-2-succinylamino-6-oxoheptanedioate + CoA [RHEA:17325]
Step 3 of 3: succinyl-diaminopimelate desuccinylase (EC 3.5.1.18). Genes: dapE (SAMN05192539_1005149, A0A1H6URD2)
  N-succinyl-(2S,6S)-2,6-diaminopimelate + H2O = (2S,6S)-2,6-diaminopimelate + succinate [RHEA:22608]

Sub-pathway: DL-2,6-diaminopimelate from LL-2,6-diaminopimelate
Step 1 of 1: diaminopimelate epimerase (EC 5.1.1.7). Genes: dapF (SAMN05192539_100279, A0A1H6RGE5)
  (2S,6S)-2,6-diaminopimelate = meso-2,6-diaminopimelate [RHEA:15393]

Sub-pathway: L-lysine from DL-2,6-diaminopimelate
Step 1 of 1: diaminopimelate decarboxylase (EC 4.1.1.20). Genes: lysA (SAMN05192539_103241, A0A1H7DNV5)
  meso-2,6-diaminopimelate + H(+) = L-lysine + CO2 [RHEA:15101]

Pathway: L-lysine biosynthesis via DAP pathway (amino-acid biosynthesis) in Paraburkholderia diazotrophica.
